Generation of precursor metabolites and energy

Organism: Asparagus officinalis
Source: Plant Reactome R-AOF-2961031; GO: generation of precursor metabolites and energy (GO:0006091)

Inferred computationally, by protein orthology, from the curated rice pathway; names of forms and residue numbers follow that pathway's proteins.

Parent pathway: Metabolism and regulation
Sub-pathways:
- Mitochondrial pyruvate metabolism
- TCA cycle (plant)

Participating genes (sub-pathways included) (18): A4U43_C02F22440, A4U43_C04F7870, A4U43_C05F23280, A4U43_C10F1970, LOC109824330, LOC109825172, LOC109825699, LOC109829885, LOC109830182, LOC109830306, LOC109830642, LOC109833748, LOC109837744, LOC109843241, LOC109846592, LOC109847779, LOC109848592, LOC109850314